A KEGG organism pathway
Organism: Pseudogemmobacter blasticus (Prokaryotes > Bacteria > Alphaproteobacteria > Pseudogemmobacter)
Projected from a reference pathway through KEGG orthologs, so not all of it need apply to this organism.

Reaction sequence 1:
(1) 3-Phospho-D-glycerate => 3-Phosphonooxypyruvate. 3-Phospho-D-glycerate + NAD+ <=> 3-Phosphonooxypyruvate + NADH + H+ (R01513, EC 1.1.1.95). Catalysed by D-3-phosphoglycerate dehydrogenase / 2-oxoglutarate reductase: B6K69_12400.
(2) 3-Phosphonooxypyruvate => O-Phospho-L-serine. O-Phospho-L-serine + 2-Oxoglutarate <=> 3-Phosphonooxypyruvate + L-Glutamate (R04173, EC 2.6.1.52). Catalysed by phosphoserine aminotransferase: B6K69_12405.
(3) O-Phospho-L-serine => L-Serine. O-Phospho-L-serine + H2O <=> L-Serine + Orthophosphate (R00582, EC 3.1.3.3). Catalysed by phosphoserine phosphatase: B6K69_12410.

Reaction sequence 2 (genes listed for only part of it):
(1) Glycine => L-Serine. 5,10-Methylenetetrahydrofolate + Glycine + H2O <=> Tetrahydrofolate + L-Serine (R00945, EC 2.1.2.1). Catalysed by glycine hydroxymethyltransferase: B6K69_07555, glyA (B6K69_14815).
(2) L-Serine => Hydroxypyruvate. L-Serine + Glyoxylate <=> Hydroxypyruvate + Glycine (R00588, EC 2.6.1.45). Catalysed by alanine-glyoxylate transaminase / serine-glyoxylate transaminase / serine-pyruvate transaminase: B6K69_00275.
(3) Hydroxypyruvate => D-Glycerate. Reaction R01388. No gene is listed for this step.
(4) D-Glycerate => 2-Phospho-D-glycerate. D-Glycerate + ATP <=> 2-Phospho-D-glycerate + ADP (R08572, EC 2.7.1.165). Catalysed by glycerate 2-kinase: B6K69_13675.
(5) 2-Phospho-D-glycerate <=> Phosphoenolpyruvate. 2-Phospho-D-glycerate <=> Phosphoenolpyruvate + H2O (R00658, EC 4.2.1.11). Catalysed by enolase 1/2/3: B6K69_02285.
(6) Phosphoenolpyruvate => Oxaloacetate. Reaction R00345. No gene is listed for this step.
(7) Oxaloacetate => (S)-Malate. (S)-Malate + NAD+ <=> Oxaloacetate + NADH + H+ (R00342, EC 1.1.1.37). Catalysed by malate dehydrogenase: B6K69_07640.
(8) (S)-Malate => L-Malyl-CoA. Reaction R01256. No gene is listed for this step.
(9) L-Malyl-CoA => Glyoxylate. L-Malyl-CoA <=> Acetyl-CoA + Glyoxylate (R00473, EC 4.1.3.24). Catalysed by malyl-CoA/(S)-citramalyl-CoA lyase: B6K69_09750.
(10) Glyoxylate => Glycine. Reaction R00588 (B6K69_00275), as in step 2 of reaction sequence 2.

Reaction sequence 3 (genes listed for only part of it):
(1) Formaldehyde => Glycerone. Reaction R01440. No gene is listed for this step.
(2) Glycerone => Glycerone phosphate. Reaction R01011. No gene is listed for this step.
(3) Glycerone phosphate <=> D-Fructose 1,6-bisphosphate. D-Fructose 1,6-bisphosphate <=> Glycerone phosphate + D-Glyceraldehyde 3-phosphate (R01068, EC 4.1.2.13). Catalysed by fructose-bisphosphate aldolase, class I: B6K69_01105; fructose-bisphosphate aldolase, class II: B6K69_09500.
(4) D-Fructose 1,6-bisphosphate => D-Fructose 6-phosphate. D-Fructose 1,6-bisphosphate + H2O <=> D-Fructose 6-phosphate + Orthophosphate (R00762, EC 3.1.3.11). Catalysed by fructose-1,6-bisphosphatase I: B6K69_09520; fructose-1,6-bisphosphatase II / sedoheptulose-1,7-bisphosphatase: B6K69_15155.

Further reactions:
* Acetate <=> Acetyl phosphate. ATP + Acetate <=> ADP + Acetyl phosphate (R00315, EC 2.7.2.1). Catalysed by acetate kinase: B6K69_03565.
* Acetate <=> Acetyl-CoA. ATP + Acetate + CoA <=> AMP + Diphosphate + Acetyl-CoA (R00235, EC 6.2.1.1). Catalysed by acetyl-CoA synthetase: B6K69_07125.
* (2R)-3-Sulfolactate => 3-Sulfopyruvate. (2R)-3-Sulfolactate + NAD+ <=> 3-Sulfopyruvate + NADH + H+ (R07136, EC 1.1.1.37). Catalysed by malate dehydrogenase: B6K69_07640.
* Trimethylamine => 2-(Methylthio)ethanesulfonate. Trimethylamine + Coenzyme M <=> 2-(Methylthio)ethanesulfonate + Dimethylamine (R09124, EC 2.1.1.250). Catalysed by trimethylamine---corrinoid protein Co-methyltransferase: B6K69_00075, B6K69_00145, B6K69_01935, B6K69_02220, B6K69_08255, B6K69_15105.
* D-Fructose 6-phosphate => D-Fructose 1,6-bisphosphate. ATP + D-Fructose 6-phosphate <=> ADP + D-Fructose 1,6-bisphosphate (R00756, EC 2.7.1.11). Catalysed by 6-phosphofructokinase 2: B6K69_06395.
* L-Serine => 5,10-Methylenetetrahydromethanopterin. L-Serine + 5,6,7,8-Tetrahydromethanopterin <=> 5,10-Methylenetetrahydromethanopterin + Glycine + H2O (R09099, EC 2.1.2.1). Catalysed by glycine hydroxymethyltransferase: B6K69_07555, glyA.
* 2-Phospho-D-glycerate <=> 3-Phospho-D-glycerate (R01518, EC 5.4.2.12). Catalysed by 2,3-bisphosphoglycerate-independent phosphoglycerate mutase: B6K69_09075.
* Formate => CO2. Formate + NAD+ <=> H+ + CO2 + NADH (R00519, EC 1.17.1.9). Catalysed by formate dehydrogenase major subunit: B6K69_11795; formate dehydrogenase iron-sulfur subunit: B6K69_11785; formate dehydrogenase subunit delta: B6K69_11805; formate dehydrogenase subunit gamma: B6K69_11780.
* S-(Hydroxymethyl)glutathione => S-Formylglutathione. S-(Hydroxymethyl)glutathione + NAD+ <=> S-Formylglutathione + NADH + H+ (R06983, EC 1.1.1.284). Catalysed by S-(hydroxymethyl)glutathione dehydrogenase / alcohol dehydrogenase: B6K69_11315.
* S-Formylglutathione => Formate. S-Formylglutathione + H2O <=> Formate + Glutathione (R00527, EC 3.1.2.12). Catalysed by S-formylglutathione hydrolase: B6K69_11610.
* N-Methyl-L-glutamate => Formaldehyde. N-Methyl-L-glutamate + Acceptor + H2O <=> L-Glutamate + Formaldehyde + Reduced acceptor (R00609, EC 1.5.99.5). Catalysed by methylglutamate dehydrogenase subunit A: B6K69_15200; methylglutamate dehydrogenase subunit B: B6K69_15205; methylglutamate dehydrogenase subunit C: B6K69_15210; methylglutamate dehydrogenase subunit D: B6K69_15215.
* Dimethylamine => Methylamine. Dimethylamine + H2O + Electron-transferring flavoprotein <=> Methylamine + Formaldehyde + Reduced electron-transferring flavoprotein (R01588, EC 1.5.8.1). Catalysed by dimethylamine/trimethylamine dehydrogenase: B6K69_00080.
* Trimethylamine => Dimethylamine. Trimethylamine + H2O + Electron-transferring flavoprotein <=> Dimethylamine + Formaldehyde + Reduced electron-transferring flavoprotein (R02511, EC 1.5.8.2). Catalysed by dimethylamine/trimethylamine dehydrogenase: B6K69_00080.

Compounds on the reference map, across all species:
CO2; Pyruvate; Acetyl-CoA; Acetate; Oxaloacetate; Glycine; Glyoxylate; Formate; L-Serine; Formaldehyde; Phosphoenolpyruvate; L-Tyrosine; D-Fructose 6-phosphate; Tetrahydrofolate; Glycerone phosphate; D-Glyceraldehyde 3-phosphate; Methanol; 5,10-Methylenetetrahydrofolate; (S)-Malate; Hydroxypyruvate; Glycerone; 3-Phospho-D-glycerate; D-Ribulose 5-phosphate; Methylamine; Acetyl phosphate; D-Xylulose 5-phosphate; CO; D-Glycerate; 2-Oxoadipate; D-Fructose 1,6-bisphosphate; Tyramine; Dimethylamine; Trimethylamine; Sulfoacetaldehyde; 2-Phospho-D-glycerate; Methanofuran; Coenzyme F420; Formylmethanofuran; O-Phospho-L-serine; S-Formylglutathione; N-Methyl-L-glutamate; Reduced coenzyme F420; Trimethylamine N-oxide; 5,6,7,8-Tetrahydromethanopterin; 5-Formyl-5,6,7,8-tetrahydromethanopterin; Methane; 3-Phosphonooxypyruvate; Coenzyme M; 2-(Methylthio)ethanesulfonate; 5,10-Methenyltetrahydromethanopterin; L-Malyl-CoA; 5,10-Methylenetetrahydromethanopterin; 5-Methyl-5,6,7,8-tetrahydromethanopterin; Coenzyme B; 5-Amino-6-(1-D-ribitylamino)uracil; Coenzyme M 7-mercaptoheptanoylthreonine-phosphate heterodisulfide; 3-Sulfopyruvate; D-arabino-Hex-3-ulose 6-phosphate; (2R)-O-Phospho-3-sulfolactate; (2R)-3-Sulfolactate; S-(Hydroxymethyl)glutathione; (R)-(Homo)2-citrate; 2-Oxopimelate; 2-Oxosuberate; 7-Oxoheptanoic acid; 7-Mercaptoheptanoic acid; 7-Mercaptoheptanoylthreonine; (-)-threo-Iso(homo)2-citrate; (R)-(Homo)3-citrate; (-)-threo-Iso(homo)3-citrate; 5-Methyl-H4SPT; Tetrahydrosarcinapterin; Coenzyme F420-3; Coenzyme F420-1; Coenzyme F420-0; 7,8-Didemethyl-8-hydroxy-5-deazariboflavin; (2S)-Lactyl-2-diphospho-5'-guanosine; (2S)-2-Phospholactate; cis-(Homo)2-aconitate; cis-(Homo)3-aconitate; gamma-Glutamyltyramine; (5-Formylfuran-3-yl)methyl phosphate; [5-(Aminomethyl)furan-3-yl]methyl phosphate; [5-(Aminomethyl)furan-3-yl]methyl diphosphate; (4-{4-[2-(gamma-L-Glutamylamino)ethyl]phenoxymethyl}furan-2-yl)methanamine; 5-Amino-5-(4-hydroxybenzyl)-6-(D-ribitylimino)-5,6-dihydrouracil; Dehydro coenzyme F420-0; Enolpyruvoyl-2-diphospho-5'-guanosine

This pathway is Methane metabolism - Pseudogemmobacter blasticus.
KEGG pathway rbl00680
Class: Metabolism > Energy metabolism

Methane is metabolized principally by methanotrophs and methanogens in the global carbon cycle. Methanotrophs consume methane as the only source of carbon, while methanogens produce methane as a metabolic byproduct. Methylotrophs, which are microorganisms that can obtain energy for growth by oxidizing one-carbon compounds, such as methanol and methane, are situated between methanotrophs and methanogens. Methanogens can obtain energy for growth by converting a limited number of substrates to methane under anaerobic conditions. Three types of methanogenic pathways are known: CO2 to methane, methanol to methane, and acetate to methane. Methanogens use 2-mercaptoethanesulfonate (CoM; coenzyme M) as the terminal methyl carrier in methanogenesis and have four enzymes for CoM biosynthesis. Coenzyme B-Coenzyme M heterodisulfide reductase (Hdr), requiring for the final reaction steps of methanogenic pathway, is divided into two types: cytoplasmic HdrABC in most methanogens and membrane-bound HdrED in Methanosarcina species. In methanotrophs and methyltrophs methane is oxidized to form formaldehyde, which is at the diverging point for further oxidation to CO2 for energy source and assimilation for biosynthesis. There are three pathways that convert formaldehyde to C2 or C3 compounds: serine pathway, ribulose monophosphate pathway, and xylulose monophosphate pathway. The first two pathways are found in prokaryotes and the third is found in yeast. As a special case of methylotrophs, various amines can be used as carbon sources in trimethylamine metabolism.

Modules complete in this genome:
* Serine biosynthesis, glycerate-3P => serine (M00020)

Related pathways:
* Glycolysis / Gluconeogenesis; Pentose phosphate pathway; Glycine, serine and threonine metabolism; Lysine biosynthesis; Glyoxylate and dicarboxylate metabolism; Other carbon fixation pathways; Riboflavin metabolism; Folate biosynthesis; Nitrogen metabolism; Sulfur metabolism
